Methanobrevibacter gottschalkii (mohammadrezazargar/cowmunity1.0): Glycerophospholipid metabolism
Organism: Methanobrevibacter gottschalkii
6 reactions and 5 genes.
The model file names no subsystems; reactions are grouped by the subsystem or pathway that their identifiers have in BiGG, VMH, KEGG or MetaCyc, so a group may be only a fragment of its pathway.

reaction | equation | compartment | EC | gene rule | PMID
ethanolamine ammonia-lyase (acetaldehyde-forming) | Aminoethanol -> NH3 + Acetaldehyde | cytosol_0 | 4.3.1.7 | fig|190974.3.peg.1445 | -
CTP:sn-glycerol-3-phosphate cytidylyltransferase | CTP + Glycerol-3-phosphate <-> PPi + CDPglycerol | cytosol_0 | 2.7.7.39 | fig|190974.3.peg.1101 | -
ATP:choline phosphotransferase | ATP + Choline <-> ADP + H+ + Phosphocholine | cytosol_0 | 2.7.1.32 | fig|190974.3.peg.230 | -
sn-Glycero-3-phosphoethanolamine glycerophosphohydrolase | H+ + Glycerol-3-phosphate + Aminoethanol -> H2O + Glycerophosphoethanolamine | cytosol_0 | 3.1.4.2, 3.1.4.46 | unknown gene | -
Serine-phosphoethanolamine ethanolaminephosphohydrolase | H2O + Serine phosphoethanolamine <-> L-Serine + H+ + Phosphoethanolamine | cytosol_0 | 3.1.4.13 | fig|190974.3.peg.1904 | -
Geranylgeranyl diphosphate:sn-3-O-(geranylgeranyl)glycerol 1-phosphate geranylgeranyltransferase | Geranylgeranyl diphosphate + sn-3-O-(Geranylgeranyl)glycerol 1-phosphate <-> PPi + H+ + 2,3-Bis-O-(geranylgeranyl)glycerol 1-phosphate | cytosol_0 | 2.5.1.42 | fig|190974.3.peg.1838 | -

Genes: fig|190974.3.peg.1445, fig|190974.3.peg.1101, fig|190974.3.peg.230, fig|190974.3.peg.1904, fig|190974.3.peg.1838